DUMP biosynthesis in Drosophila persimilis

Class: Pyrimidine metabolism. Proteins placed by automatic annotation (unreviewed entries).

Sub-pathway: dUMP from dCTP (dUTP route)
Step 2 of 2: dUTP diphosphatase (EC 3.6.1.23). Genes: Dper\GL19531 (Dper_GL19531, B4G9S0), Dper\GL10062 (Dper_GL10062, B4ISD0)
  dUTP + H2O = dUMP + diphosphate + H(+) [RHEA:10248]
